Pathway: Terpenoid backbone biosynthesis - Pseudomonas nunensis
KEGG pathway pnb00900
Organism: Pseudomonas nunensis (Prokaryotes > Bacteria > other Gammaproteobacteria > Pseudomonas)
Projected from a reference pathway through KEGG orthologs, so not all of it need apply to this organism.
Only part of this genome's gene assignments is listed here.
Class: Metabolism > Metabolism of terpenoids and polyketides

## C5 isoprenoid biosynthesis, non-mevalonate pathway (module M00096, partly present)
1. D-Glyceraldehyde 3-phosphate + Pyruvate <=> 1-Deoxy-D-xylulose 5-phosphate. Pyruvate + D-Glyceraldehyde 3-phosphate <=> 1-Deoxy-D-xylulose 5-phosphate + CO2 (R05636, EC 2.2.1.7). Catalysed by 1-deoxy-D-xylulose-5-phosphate synthase: dxs (NK667_31170).
2. 1-Deoxy-D-xylulose 5-phosphate => 2-C-Methyl-D-erythritol 4-phosphate. 2-C-Methyl-D-erythritol 4-phosphate + NADP+ <=> 1-Deoxy-D-xylulose 5-phosphate + NADPH + H+ (R05688, EC 1.1.1.267). Catalysed by 1-deoxy-D-xylulose-5-phosphate reductoisomerase: ispC (NK667_21600).
3. 2-C-Methyl-D-erythritol 4-phosphate => 4-(Cytidine 5'-diphospho)-2-C-methyl-D-erythritol. 2-C-Methyl-D-erythritol 4-phosphate + CTP <=> 4-(Cytidine 5'-diphospho)-2-C-methyl-D-erythritol + Diphosphate (R05633, EC 2.7.7.60). Catalysed by 2-C-methyl-D-erythritol 4-phosphate cytidylyltransferase: ispD (NK667_21520).
4. 4-(Cytidine 5'-diphospho)-2-C-methyl-D-erythritol => 2-Phospho-4-(cytidine 5'-diphospho)-2-C-methyl-D-erythritol. 4-(Cytidine 5'-diphospho)-2-C-methyl-D-erythritol + ATP <=> 2-Phospho-4-(cytidine 5'-diphospho)-2-C-methyl-D-erythritol + ADP (R05634, EC 2.7.1.148). Catalysed by 4-diphosphocytidyl-2-C-methyl-D-erythritol kinase: ispE (NK667_00225).
5. 2-Phospho-4-(cytidine 5'-diphospho)-2-C-methyl-D-erythritol => 2-C-Methyl-D-erythritol 2,4-cyclodiphosphate. 2-Phospho-4-(cytidine 5'-diphospho)-2-C-methyl-D-erythritol <=> 2-C-Methyl-D-erythritol 2,4-cyclodiphosphate + CMP (R05637, EC 4.6.1.12). Catalysed by 2-C-methyl-D-erythritol 2,4-cyclodiphosphate synthase: ispF (NK667_21500).
6. 2-C-Methyl-D-erythritol 2,4-cyclodiphosphate => 1-Hydroxy-2-methyl-2-butenyl 4-diphosphate. 2-C-Methyl-D-erythritol 2,4-cyclodiphosphate + 2 Reduced ferredoxin <=> 1-Hydroxy-2-methyl-2-butenyl 4-diphosphate + H2O + 2 Oxidized ferredoxin (R08689, EC 1.17.7.1). Catalysed by (E)-4-hydroxy-3-methylbut-2-enyl-diphosphate synthase: ispG (NK667_01165). Alternatively: 1-Hydroxy-2-methyl-2-butenyl 4-diphosphate + H2O + Oxidized flavodoxin <=> 2-C-Methyl-D-erythritol 2,4-cyclodiphosphate + Reduced flavodoxin (R10859, EC 1.17.7.3). Catalysed by (E)-4-hydroxy-3-methylbut-2-enyl-diphosphate synthase: ispG.
7. 1-Hydroxy-2-methyl-2-butenyl 4-diphosphate => Isopentenyl diphosphate. 1-Hydroxy-2-methyl-2-butenyl 4-diphosphate + 2 Reduced ferredoxin + 2 H+ <=> Isopentenyl diphosphate + 2 Oxidized ferredoxin + H2O (R05884, EC 1.17.7.4). Catalysed by 4-hydroxy-3-methylbut-2-en-1-yl diphosphate reductase: ispH (NK667_32165).
8. Isopentenyl diphosphate <=> Dimethylallyl diphosphate. Reaction R01123.

## C10-C20 isoprenoid biosynthesis, bacteria (module M00364, partly present)
1. Dimethylallyl diphosphate + Isopentenyl diphosphate => Geranyl diphosphate. Dimethylallyl diphosphate + Isopentenyl diphosphate <=> Diphosphate + Geranyl diphosphate (R01658, EC 2.5.1.1). Catalysed by geranylgeranyl diphosphate synthase, type II: ispA (NK667_31175).
2. Geranyl diphosphate + Isopentenyl diphosphate => trans,trans-Farnesyl diphosphate. Geranyl diphosphate + Isopentenyl diphosphate <=> Diphosphate + trans,trans-Farnesyl diphosphate (R02003, EC 2.5.1.10). Catalysed by geranylgeranyl diphosphate synthase, type II: ispA.
3. trans,trans-Farnesyl diphosphate + Isopentenyl diphosphate => Geranylgeranyl diphosphate. trans,trans-Farnesyl diphosphate + Isopentenyl diphosphate <=> Diphosphate + Geranylgeranyl diphosphate (R02061, EC 2.5.1.29). Catalysed by geranylgeranyl diphosphate synthase, type II: ispA.

## Further reactions
Acetyl-CoA <=> Acetoacetyl-CoA. 2 Acetyl-CoA <=> CoA + Acetoacetyl-CoA (R00238, EC 2.3.1.9). Catalysed by acetyl-CoA C-acetyltransferase: NK667_07890, NK667_10420, NK667_11185, NK667_18200, NK667_23840.
trans-Anhydromevalonate 5-phosphate => Isopentenyl phosphate. trans-Anhydromevalonate 5-phosphate <=> Isopentenyl phosphate + CO2 (R12895, EC 4.1.1.126). Catalysed by flavin prenyltransferase: ubiX (NK667_31455).
1-Hydroxy-2-methyl-2-butenyl 4-diphosphate => Dimethylallyl diphosphate. Dimethylallyl diphosphate + 2 Oxidized ferredoxin + H2O <=> 1-Hydroxy-2-methyl-2-butenyl 4-diphosphate + 2 Reduced ferredoxin + 2 H+ (R08210, EC 1.17.7.4). Catalysed by 4-hydroxy-3-methylbut-2-en-1-yl diphosphate reductase: ispH.
trans,trans-Farnesyl diphosphate => di-trans,poly-cis-Undecaprenyl diphosphate. trans,trans-Farnesyl diphosphate + 8 Isopentenyl diphosphate <=> di-trans,poly-cis-Undecaprenyl diphosphate + 8 Diphosphate (R06447, EC 2.5.1.31). Catalysed by undecaprenyl diphosphate synthase: uppS (NK667_21610).
